# Butanoate metabolism - Salvelinus sp. IW2-2015 (Arctic char)
KEGG pathway salp00650
Organism: Salvelinus sp. IW2-2015 (Arctic char) (Eukaryotes > Animals > Fishes > other Teleostei)
Projected from a reference pathway through KEGG orthologs, so not all of it need apply to this organism.
Class: Metabolism > Carbohydrate metabolism

GABA (gamma-Aminobutyrate) shunt (module M00027, complete in this genome)
1. L-Glutamate => 4-Aminobutanoate. L-Glutamate <=> 4-Aminobutanoate + CO2 (R00261, EC 4.1.1.15). Catalysed by glutamate decarboxylase: gad2 (111953946), 111956436, 111959687, 111974982.
2. 4-Aminobutanoate <=> Succinate semialdehyde. 4-Aminobutanoate + 2-Oxoglutarate <=> Succinate semialdehyde + L-Glutamate (R01648, EC 2.6.1.19). Catalysed by 4-aminobutyrate aminotransferase / (S)-3-amino-2-methylpropionate transaminase: abat (112077288).
3. Succinate semialdehyde => Succinate. Succinate semialdehyde + NAD+ + H2O <=> Succinate + NADH + H+ (R00713, EC 1.2.1.24). Catalysed by succinate-semialdehyde dehydrogenase: 111958654, 111965042.

Ketone body biosynthesis, acetyl-CoA => acetoacetate/3-hydroxybutyrate/acetone (module M00088, partly present)
1. Acetyl-CoA <=> Acetoacetyl-CoA. 2 Acetyl-CoA <=> CoA + Acetoacetyl-CoA (R00238, EC 2.3.1.9). Catalysed by acetyl-CoA C-acetyltransferase: acat1 (111950695), acat2 (111973361).
2. Acetoacetyl-CoA + Acetyl-CoA => (S)-3-Hydroxy-3-methylglutaryl-CoA. (S)-3-Hydroxy-3-methylglutaryl-CoA + CoA <=> Acetyl-CoA + H2O + Acetoacetyl-CoA (R01978, EC 2.3.3.10). Catalysed by hydroxymethylglutaryl-CoA synthase: hmgcs1 (111961946).
3. (S)-3-Hydroxy-3-methylglutaryl-CoA => Acetoacetate + Acetyl-CoA. (S)-3-Hydroxy-3-methylglutaryl-CoA <=> Acetyl-CoA + Acetoacetate (R01360, EC 4.1.3.4). Catalysed by hydroxymethylglutaryl-CoA lyase: 111963173, hmgcll1 (111968095), 111968819, 111978161.
4. Acetoacetate <=> (R)-3-Hydroxybutanoate. (R)-3-Hydroxybutanoate + NAD+ <=> Acetoacetate + NADH + H+ (R01361, EC 1.1.1.30). Catalysed by 3-hydroxybutyrate dehydrogenase: bdh1 (112073875).
5. From the product of step 3: Acetoacetate => Acetone. Reaction R01366. No gene is listed for this step.

Further reactions
- Acetoacetate <=> Acetoacetyl-CoA. Succinyl-CoA + Acetoacetate <=> Succinate + Acetoacetyl-CoA (R00410, EC 2.8.3.5). Catalysed by 3-oxoacid CoA-transferase: 111963986, oxct1a (111974083).
- Acetoacetate => Acetoacetyl-CoA. ATP + Acetoacetate + CoA <=> AMP + Diphosphate + Acetoacetyl-CoA (R01357, EC 6.2.1.16). Catalysed by acetoacetyl-CoA synthetase: 111974133.
- Butanoyl-CoA => Crotonoyl-CoA. Butanoyl-CoA + FAD <=> FADH2 + Crotonoyl-CoA (R01175, EC 1.3.8.1). Catalysed by butyryl-CoA dehydrogenase: 111963875, acads (112070846).
- Butanoic acid => Butanoyl-CoA. ATP + Butanoic acid + CoA <=> AMP + Diphosphate + Butanoyl-CoA (R01176, EC 6.2.1.2). Catalysed by medium-chain acyl-CoA synthetase: acsm3 (111956980).
- Crotonoyl-CoA <=> (S)-3-Hydroxybutanoyl-CoA. (S)-3-Hydroxybutanoyl-CoA <=> Crotonoyl-CoA + H2O (R03026, EC 4.2.1.17). Catalysed by enoyl-CoA hydratase: echs1 (112070945); enoyl-CoA hydratase / 3-hydroxyacyl-CoA dehydrogenase / 3,2-trans-enoyl-CoA isomerase: ehhadh (112072998); enoyl-CoA hydratase / long-chain 3-hydroxyacyl-CoA dehydrogenase: hadhab (112068050), 112071018.
- (S)-3-Hydroxybutanoyl-CoA <=> Acetoacetyl-CoA. (S)-3-Hydroxybutanoyl-CoA + NAD+ <=> Acetoacetyl-CoA + NADH + H+ (R01975, EC 1.1.1.35). Catalysed by 3-hydroxyacyl-CoA dehydrogenase: hadh (112071963); enoyl-CoA hydratase / 3-hydroxyacyl-CoA dehydrogenase / 3,2-trans-enoyl-CoA isomerase: ehhadh.
- 2-Oxoglutarate => 2-Hydroxyglutarate. 2-Hydroxyglutarate + FAD <=> 2-Oxoglutarate + FADH2 (R03534, EC 1.1.99.2). Catalysed by 2-hydroxyglutarate dehydrogenase: l2hgdh (112074717).

Modules complete in this genome
- GABA (gamma-Aminobutyrate) shunt (M00027)
